EMBL GEMs Clostridium cellulovorans 743B: Oxidative Phosphorylation
Organism: Clostridium cellulovorans 743B
3 reactions and 6 genes.
The model file names no subsystems; reactions are grouped by the subsystem or pathway that their identifiers have in BiGG, VMH, KEGG or MetaCyc, so a group may be only a fragment of its pathway.

1. Calcium transport via ABC system, EC 3.6.3.8
   ATP [cytosol] + H2O [cytosol] + Calcium [extracellular space] => ADP [cytosol] + Calcium [cytosol] + H+ [cytosol] + Phosphate [cytosol]
   Genes: WP_010074175.1

2. Glucose dehydrogenase (ubiquinone-8 as acceptor) (periplasm)
   Ubiquinone-8 [cytosol] + D-Glucose [periplasm] + H2O [periplasm] => Ubiquinol-8 [cytosol] + D-Gluconate [periplasm] + H+ [periplasm]
   Genes: WP_010073447.1

3. Thioredoxin reductase (NADPH), EC 1.8.1.9
   H+ + NADPH + Oxidized thioredoxin => NADP+ + Reduced thioredoxin  (cytosol)
   Genes: WP_010073689.1 or WP_010073690.1 or WP_010074227.1 or WP_010077362.1